Clusters of the STRING functional association network
Organism: Arachis hypogaea

Tapetum determinant 1, and Acetyltransferase (GNAT) family: A0A444WPC2, A0A444WPN1, Ahy_B09g100123, Ahy_B01g051769, MYB25
Mixed, incl. Acetyltransferase (GNAT) domain, and Tapetum determinant 1: Ahy_B06g081520, Ahy_B04g070119, Ahy_A08g039675, Ahy_A07g032449, Ahy_A02g005632
Mixed, incl. Adaptor protein Cbl, N-terminal domain superfamily, and Lytic transglycolase: Ahy_B09g097679, Ahy_B08g089504, Ahy_B03g064650, Ahy_B01g055429, Ahy_B01g055598, Ahy_A09g043524, Ahy_A08g040841, Ahy_A08g040874, Ahy_A07g034058, Ahy_A07g034162, Ahy_A06g027707, Ahy_A03g013233, Ahy_A02g010098, Ahy_A02g010099, Ahy_A01g002557
Mixed, incl. Adaptor protein Cbl, N-terminal domain superfamily, and Bet v I type allergen: Ahy_B09g097679, Ahy_B03g064650, Ahy_B01g055598, Ahy_A08g040841, Ahy_A06g027707, Ahy_A02g010098
Mixed, incl. Triphosphatase activity, and Bet v I type allergen: Ahy_B08g089504, Ahy_B01g055429, Ahy_A07g034058, Ahy_A07g034162, Ahy_A01g002557
Mixed, incl. Pentatricopeptide repeat-containing protein At1g15510-like, and Tapetum determinant 1: A0A444WQH9, Ahy_B05g075953, Ahy_B04g070113, Ahy_B04g072357, Ahy_B03g062037, Ahy_B02g060293, Ahy_A08g038808, Ahy_A06g028811, Ahy_A06g030784, Ahy_A03g010374, Ahy_A01g001074
Mixed, incl. Pentatricopeptide repeat-containing protein At1g15510-like, and Growth-regulating factor: A0A444WQH9, Ahy_B03g062037, Ahy_A08g038808, Ahy_A06g028811, Ahy_A01g001074
Mixed, incl. Extension to Ser/Thr-type protein kinases, and Regulation of mitotic cytokinetic process: A0A444WQ03, A0A444WSY3, Ahy_B10g100306, Ahy_B10g100404, Ahy_B10g104457, Ahy_B10g105884, Ahy_B09g099768, Ahy_B09g099990, Ahy_B08g092533, Ahy_B07g086544, Ahy_B06g080638, Ahy_B06g080641, Ahy_B06g080655, Ahy_A06g027779, Ahy_B06g086017, Ahy_B05g075646, Ahy_B05g079537, Ahy_A03g013839, Ahy_B03g065498, Ahy_B03g067118, Ahy_B03g067841, Ahy_B03g068646, Ahy_B02g058682, Ahy_B02g059268, Ahy_B02g059393, Ahy_B01g051493, Ahy_B01g055774, Ahy_A10g047450, Ahy_A10g048417, Ahy_A09g041955, Ahy_A09g043398, Ahy_A08g037864, Ahy_A08g037875, Ahy_A08g038440, Ahy_A08g038726, Ahy_A08g040292, Ahy_A08g041276, Ahy_A07g031024, Ahy_A07g031360, Ahy_A07g033249, Ahy_A07g034281, Ahy_A07g034302, Ahy_A06g030491, Ahy_A06g030649, Ahy_A06g030949, Ahy_A05g022245, Ahy_A05g022664, Ahy_A04g021090, Ahy_A03g015636, Ahy_A03g016495, Ahy_A03g017027, Ahy_A02g005911, Ahy_A02g006957, Ahy_A02g008027, Ahy_A01g003757, Ahy_A01g004109, Ahy_A01g004909
Mostly uncharacterized, incl. L10-interacting MYB domain-containing protein, and SPEAR family: A0A444WUZ5, Ahy_B10g100873, Ahy_B10g102809, Ahy_B09g096784, Ahy_B09g099550, Ahy_B08g092433, Ahy_B08g094109, Ahy_B08g094413, Ahy_B06g081175, Ahy_B06g086003, Ahy_B05g074754, Ahy_B05g075013, Ahy_B05g075392, Ahy_B05g078160, Ahy_B01g052726, Ahy_B01g054817, Ahy_B01g055301, Ahy_B01g055534, Ahy_A10g049645, Ahy_A09g041833, Ahy_A09g044220, Ahy_A08g037641, Ahy_A08g038763, Ahy_A08g040302, Ahy_A07g033201, Ahy_A07g033420, Ahy_A07g034659, Ahy_A07g036187, Ahy_A07g037290, Ahy_A06g027488, Ahy_A05g022810, Ahy_A05g023050, Ahy_A05g025446, Ahy_A05g025509, Ahy_A03g014346, Ahy_A02g008707, Ahy_A01g000608, Ahy_A01g001276, Ahy_A01g003711
Mixed, incl. L10-interacting MYB domain-containing protein, and Protein of unknown function DUF868, plant: Ahy_B09g096784, Ahy_B08g094109, Ahy_B08g094413, Ahy_B06g081175, Ahy_B06g086003, Ahy_B05g074754, Ahy_B05g075013, Ahy_B05g075392, Ahy_B01g054817, Ahy_B01g055301, Ahy_B01g055534, Ahy_A10g049645, Ahy_A09g041833, Ahy_A09g044220, Ahy_A08g037641, Ahy_A08g038763, Ahy_A07g033201, Ahy_A07g034659, Ahy_A07g036187, Ahy_A06g027488, Ahy_A05g022810, Ahy_A05g023050, Ahy_A05g025446, Ahy_A03g014346, Ahy_A01g000608, Ahy_A01g001276
Mixed, incl. L10-interacting MYB domain-containing protein, and Protein of unknown function DUF868, plant: Ahy_B09g096784, Ahy_B06g081175, Ahy_B06g086003, Ahy_B05g074754, Ahy_B05g075013, Ahy_B01g055301, Ahy_B01g055534, Ahy_A10g049645, Ahy_A08g037641, Ahy_A08g038763, Ahy_A07g033201, Ahy_A07g034659, Ahy_A06g027488, Ahy_A03g014346, Ahy_A01g001276
Mixed, incl. Protein of unknown function DUF868, plant, and L10-interacting MYB domain-containing protein: Ahy_B09g096784, Ahy_B06g081175, Ahy_B06g086003, Ahy_B05g075013, Ahy_B01g055301, Ahy_B01g055534, Ahy_A10g049645, Ahy_A08g037641, Ahy_A08g038763, Ahy_A03g014346
Mixed, incl. L10-interacting MYB domain-containing protein, and Protein of unknown function DUF1639: Ahy_B09g096784, Ahy_B06g086003, Ahy_B01g055301, Ahy_A08g037641, Ahy_A08g038763
Mixed, incl. L10-interacting MYB domain-containing protein, and Polyketide cyclase / dehydrase and lipid transport: Ahy_B05g074754, Ahy_A07g033201, Ahy_A07g034659, Ahy_A06g027488, Ahy_A01g001276
Mixed, incl. Carpel morphogenesis, and L10-interacting MYB domain-containing protein: Ahy_B08g094413, Ahy_B05g075392, Ahy_A09g041833, Ahy_A09g044220, Ahy_A05g023050, Ahy_A05g025446, Ahy_A01g000608
Mixed, incl. Extension to Ser/Thr-type protein kinases, and Regulation of mitotic cytokinetic process: A0A444WQ03, A0A444WSY3, Ahy_B10g100306, Ahy_B10g100404, Ahy_B10g104457, Ahy_B09g099768, Ahy_B09g099990, Ahy_B08g092533, Ahy_B06g080638, Ahy_B06g080641, Ahy_B06g080655, Ahy_A06g027779, Ahy_B06g086017, Ahy_B05g075646, Ahy_B05g079537, Ahy_A03g013839, Ahy_B03g065498, Ahy_B03g067118, Ahy_B03g068646, Ahy_B02g058682, Ahy_B02g059268, Ahy_B02g059393, Ahy_B01g051493, Ahy_A10g047450, Ahy_A10g048417, Ahy_A09g043398, Ahy_A08g037864, Ahy_A08g037875, Ahy_A08g038440, Ahy_A08g038726, Ahy_A08g040292, Ahy_A08g041276, Ahy_A07g031024, Ahy_A07g031360, Ahy_A07g033249, Ahy_A07g034302, Ahy_A06g030491, Ahy_A06g030649, Ahy_A06g030949, Ahy_A05g022245, Ahy_A05g022664, Ahy_A04g021090, Ahy_A03g015636, Ahy_A03g016495, Ahy_A03g017027, Ahy_A02g005911, Ahy_A02g006957, Ahy_A02g008027, Ahy_A01g003757, Ahy_A01g004109, Ahy_A01g004909
Mixed, incl. SPEAR family, and Transcription factor SAC51-like: A0A444WUZ5, Ahy_B10g100873, Ahy_B10g102809, Ahy_B09g099550, Ahy_B08g092433, Ahy_B05g078160, Ahy_B01g052726, Ahy_A08g040302, Ahy_A07g033420, Ahy_A07g037290, Ahy_A05g025509, Ahy_A02g008707, Ahy_A01g003711
Mixed, incl. Transcription factor SAC51-like, and SPEAR family: A0A444WUZ5, Ahy_B09g099550, Ahy_A08g040302, Ahy_A07g033420, Ahy_A07g037290, Ahy_A05g025509
Mixed, incl. Regulation of mitotic cytokinetic process, and TBC/RABGAPs: A0A444WQ03, A0A444WSY3, Ahy_B10g100404, Ahy_B09g099990, Ahy_B06g080638, Ahy_B06g080641, Ahy_B06g080655, Ahy_A06g027779, Ahy_B05g075646, Ahy_B03g065498, Ahy_B03g067118, Ahy_B02g059268, Ahy_B01g051493, Ahy_A10g048417, Ahy_A09g043398, Ahy_A08g038440, Ahy_A08g041276, Ahy_A07g031024, Ahy_A07g031360, Ahy_A07g034302, Ahy_A06g030949, Ahy_A05g022664, Ahy_A03g015636, Ahy_A03g016495, Ahy_A02g005911, Ahy_A02g008027, Ahy_A01g004109, Ahy_A01g004909
Mostly uncharacterized, incl. NET domain, and Negative regulation of anther dehiscence: A0A444WPD1, A0A444WR20, Ahy_B10g105228, Ahy_B09g097868, Ahy_B06g083748, Ahy_B06g086004, Ahy_B04g070126, Ahy_B03g063136, Ahy_B03g065976, Ahy_B02g057477, Ahy_B02g059736, Ahy_B01g051472, Ahy_B01g054042, Ahy_B01g055681, Ahy_A09g041651, Ahy_A06g027524, Ahy_A06g030932, Ahy_A03g012233, Ahy_A01g004065
Mixed, incl. Regulation of exocyst localization, and E3 ubiquitin-protein ligase MBR1/2-like: A0A444WPD1, A0A444WR20, Ahy_B10g105228, Ahy_B09g097868, Ahy_B06g083748, Ahy_B06g086004, Ahy_B04g070126, Ahy_B03g063136, Ahy_B03g065976, Ahy_B02g057477, Ahy_A09g041651, Ahy_A06g030932, Ahy_A03g012233, Ahy_A01g004065
Regulation of mitotic cytokinetic process, and TBC/RABGAPs: A0A444WQ03, Ahy_B10g100404, Ahy_B09g099990, Ahy_B06g080638, Ahy_B06g080641, Ahy_B06g080655, Ahy_B05g075646, Ahy_B03g067118, Ahy_B02g059268, Ahy_B01g051493, Ahy_A10g048417, Ahy_A08g038440, Ahy_A08g041276, Ahy_A07g031024, Ahy_A07g031360, Ahy_A06g030949, Ahy_A05g022664, Ahy_A03g015636, Ahy_A03g016495, Ahy_A02g005911, Ahy_A02g008027, Ahy_A01g004109
Mixed, incl. NET domain, and Flowering: Ahy_B10g105228, Ahy_B09g097868, Ahy_B06g083748, Ahy_B06g086004, Ahy_B03g065976, Ahy_A01g004065
Mixed, incl. Regulation of exocyst localization, and Acetyltransferase (GNAT) family: A0A444WPD1, A0A444WR20, Ahy_B04g070126, Ahy_B03g063136, Ahy_B02g057477, Ahy_A09g041651, Ahy_A03g012233
Mixed, incl. Negative regulation of anther dehiscence, and NET domain: Ahy_B02g059736, Ahy_B01g051472, Ahy_B01g054042, Ahy_B01g055681, Ahy_A06g027524
Mostly uncharacterized, incl. DNA-binding domain, and Uncharacterized protein At1g76660-like: A0A444WQ14, A0A444WTT1, A0A444WVZ0, Ahy_B10g106552, Ahy_B09g094942, Ahy_B09g099979, Ahy_B09g100254, Ahy_B08g089176, Ahy_B08g090861, Ahy_B08g094069, Ahy_B06g080481, Ahy_B06g083461, Ahy_B04g069548, Ahy_B04g071437, Ahy_B04g071670, Ahy_B03g061687, Ahy_B03g064169, Ahy_B03g064956, Ahy_B03g067040, Ahy_B02g057708, Ahy_B02g061512, Ahy_B01g051605, Ahy_A09g042189, Ahy_A08g040056, Ahy_A07g033165, Ahy_A07g035956, Ahy_A06g027630, Ahy_A06g029391, Ahy_A05g024523, Ahy_A04g017863, Ahy_A04g018618, Ahy_A04g021138, Ahy_A03g012626, Ahy_A03g015478, Ahy_A02g005192, Ahy_A02g005474, Ahy_A02g006454, Ahy_A02g006464, Ahy_A02g009275, Ahy_A02g009649, Ahy_A01g001024
Mostly uncharacterized, incl. DNA-binding domain, and Uncharacterized protein At1g76660-like: A0A444WQ14, A0A444WTT1, A0A444WVZ0, Ahy_B10g106552, Ahy_B09g094942, Ahy_B09g099979, Ahy_B08g089176, Ahy_B08g090861, Ahy_B08g094069, Ahy_B06g080481, Ahy_B06g083461, Ahy_B04g071437, Ahy_B03g061687, Ahy_B03g064169, Ahy_B03g064956, Ahy_B03g067040, Ahy_B02g057708, Ahy_B02g061512, Ahy_B01g051605, Ahy_A09g042189, Ahy_A08g040056, Ahy_A07g035956, Ahy_A06g027630, Ahy_A05g024523, Ahy_A04g018618, Ahy_A03g012626, Ahy_A03g015478, Ahy_A02g005192, Ahy_A02g006454, Ahy_A02g006464, Ahy_A02g009649, Ahy_A01g001024
Mixed, incl. DNA-binding domain, and Uncharacterized protein At1g76660-like: A0A444WVZ0, Ahy_B10g106552, Ahy_B09g094942, Ahy_B08g089176, Ahy_B06g083461, Ahy_B04g071437, Ahy_B03g061687, Ahy_B03g064169, Ahy_B03g064956, Ahy_B03g067040, Ahy_B02g061512, Ahy_A08g040056, Ahy_A06g027630, Ahy_A04g018618, Ahy_A03g012626, Ahy_A03g015478, Ahy_A02g005192, Ahy_A02g006464, Ahy_A01g001024
Mixed, incl. Uncharacterized protein At1g76660-like, and DNA-binding domain: A0A444WVZ0, Ahy_B10g106552, Ahy_B06g083461, Ahy_B03g061687, Ahy_B03g064169, Ahy_B03g064956, Ahy_B03g067040, Ahy_B02g061512, Ahy_A06g027630, Ahy_A03g012626, Ahy_A03g015478, Ahy_A02g006464, Ahy_A01g001024
Mixed, incl. Regulation of mitotic cytokinetic process, and Rab-GTPase-TBC domain: Ahy_B10g100404, Ahy_B06g080638, Ahy_B06g080641, Ahy_B06g080655, Ahy_B05g075646, Ahy_B03g067118, Ahy_B02g059268, Ahy_B01g051493, Ahy_A08g038440, Ahy_A08g041276, Ahy_A07g031024, Ahy_A07g031360, Ahy_A05g022664, Ahy_A03g015636, Ahy_A02g005911, Ahy_A02g008027, Ahy_A01g004109
Mixed, incl. Uncharacterized protein At1g76660-like, and DNA-binding domain: A0A444WVZ0, Ahy_B03g061687, Ahy_B03g064169, Ahy_B03g067040, Ahy_B02g061512, Ahy_A06g027630
Mixed, incl. Cupin, and Uncharacterized protein At1g76660-like: Ahy_B10g106552, Ahy_B03g064956, Ahy_A03g012626, Ahy_A02g006464, Ahy_A01g001024
Mixed, incl. Regulation of mitotic cytokinetic process, and siRNA-mediated silencing protein NRDE-2: Ahy_B10g100404, Ahy_B06g080641, Ahy_B06g080655, Ahy_B05g075646, Ahy_B03g067118, Ahy_B02g059268, Ahy_A08g041276, Ahy_A07g031360, Ahy_A05g022664, Ahy_A03g015636, Ahy_A02g005911, Ahy_A02g008027
Mixed, incl. Transcription factor FAMA/SPEECHLESS/MUTE, and CW-type Zinc Finger: A0A444WQ14, A0A444WTT1, Ahy_B09g099979, Ahy_B08g090861, Ahy_B08g094069, Ahy_B06g080481, Ahy_B02g057708, Ahy_B01g051605, Ahy_A09g042189, Ahy_A07g035956, Ahy_A05g024523, Ahy_A02g006454, Ahy_A02g009649
Mixed, incl. Flowering, and Transcription factor bHLH95-like, basic helix-loop-helix domain: A0A444WQ14, A0A444WTT1, Ahy_B09g099979, Ahy_B08g094069, Ahy_B06g080481, Ahy_A09g042189
Transcription factor FAMA/SPEECHLESS/MUTE, and CW-type Zinc Finger: Ahy_B08g090861, Ahy_B02g057708, Ahy_B01g051605, Ahy_A07g035956, Ahy_A02g006454, Ahy_A02g009649
siRNA-mediated silencing protein NRDE-2, and Regulation of mitotic cytokinetic process: Ahy_B06g080655, Ahy_B05g075646, Ahy_B03g067118, Ahy_B02g059268, Ahy_A08g041276, Ahy_A05g022664
Mixed, incl. Uncharacterized protein At3g49055-like, and Growth-regulating factor: Ahy_B09g100254, Ahy_A07g033165, Ahy_A06g029391, Ahy_A04g021138, Ahy_A02g005474
Mixed, incl. Calcium/proton exchanger, and Transcription factor AIG1-like: Ahy_B10g106297, Ahy_B08g092442, Ahy_B08g092437, Ahy_B08g092678, Ahy_B07g087287, Ahy_B07g088416, Ahy_B05g074262, Ahy_B04g072637, Ahy_B03g062161, Ahy_B03g063114, Ahy_B01g053379, Ahy_B01g054398, Ahy_B01g055693, Ahy_A08g039898, Ahy_A08g040242, Ahy_A07g031544, Ahy_A07g032805, Ahy_A07g037293, Ahy_A06g030027, Ahy_A06g030770, Ahy_A04g020789, Ahy_A04g021117, Ahy_A04g021322, Ahy_A03g010498, Ahy_A03g011440, Ahy_A02g009642, Ahy_A01g000963
Mixed, incl. Transcription factor AIG1-like, and Plant bZIP transcription factors: Ahy_B07g087287, Ahy_B07g088416, Ahy_B05g074262, Ahy_B04g072637, Ahy_B03g062161, Ahy_B03g063114, Ahy_B01g053379, Ahy_B01g054398, Ahy_B01g055693, Ahy_A08g039898, Ahy_A07g031544, Ahy_A07g037293, Ahy_A06g030027, Ahy_A04g020789, Ahy_A04g021117, Ahy_A03g010498, Ahy_A03g011440, Ahy_A02g009642, Ahy_A01g000963
